# One carbon pool by folate - Alysiella crassa
KEGG pathway acrs00670
Organism: Alysiella crassa (Prokaryotes > Bacteria > Betaproteobacteria > Alysiella)
Genes are placed on KEGG's reference pathway by orthology. The organism may not use every step.
Class: Metabolism > Metabolism of cofactors and vitamins

## C1-unit interconversion, prokaryotes (module M00140, partly present)
(1) Tetrahydrofolate <=> 5,10-Methylenetetrahydrofolate. 5,10-Methylenetetrahydrofolate + Glycine + H2O <=> Tetrahydrofolate + L-Serine (R00945, EC 2.1.2.1). Catalysed by glycine hydroxymethyltransferase: glyA (LVJ80_02950).
(2) 5,10-Methylenetetrahydrofolate <=> 5,10-Methenyltetrahydrofolate. 5,10-Methylenetetrahydrofolate + NADP+ <=> 5,10-Methenyltetrahydrofolate + NADPH (R01220, EC 1.5.1.5). Catalysed by methylenetetrahydrofolate dehydrogenase (NADP+) / methenyltetrahydrofolate cyclohydrolase: folD (LVJ80_09870).
(3) 5,10-Methenyltetrahydrofolate <=> 10-Formyltetrahydrofolate. 5,10-Methenyltetrahydrofolate + H2O <=> 10-Formyltetrahydrofolate + H+ (R01655, EC 3.5.4.9). Catalysed by methylenetetrahydrofolate dehydrogenase (NADP+) / methenyltetrahydrofolate cyclohydrolase: folD.
(4) 10-Formyltetrahydrofolate <=> Tetrahydrofolate. Reaction R00943. No gene is listed for this step.

## Further reactions
- Tetrahydrofolate <=> 5,10-Methylenetetrahydrofolate. [Protein]-S8-aminomethyldihydrolipoyllysine + Tetrahydrofolate <=> Dihydrolipoylprotein + 5,10-Methylenetetrahydrofolate + Ammonia (R04125, EC 2.1.2.10). Catalysed by glycine cleavage system T protein (aminomethyltransferase): gcvT (LVJ80_14100).
- 5,10-Methylenetetrahydrofolate <=> Dihydrofolate. dUMP + 5,10-Methylenetetrahydrofolate <=> Dihydrofolate + dTMP (R02101, EC 2.1.1.45). Catalysed by thymidylate synthase: LVJ80_07810.
- Dihydrofolate <=> Tetrahydrofolate. Tetrahydrofolate + NAD+ <=> Dihydrofolate + NADH + H+ (R00936, EC 1.5.1.3). Catalysed by dihydrofolate reductase: LVJ80_14115.
- Dihydrofolate <=> Tetrahydrofolate. Tetrahydrofolate + NADP+ <=> Dihydrofolate + NADPH + H+ (R00939, EC 1.5.1.3). Catalysed by dihydrofolate reductase: LVJ80_14115.
- 5,10-Methylenetetrahydrofolate => 5-Methyltetrahydrofolate. 5-Methyltetrahydrofolate + NAD+ <=> 5,10-Methylenetetrahydrofolate + NADH + H+ (R07168, EC 1.5.1.54). Catalysed by methylenetetrahydrofolate reductase (NADH): metF (LVJ80_09705).
- 5,10-Methenyltetrahydrofolate => Folinic acid. Folinic acid <=> 5,10-Methenyltetrahydrofolate + H2O (R02300, EC 2.1.2.10). Catalysed by glycine cleavage system T protein (aminomethyltransferase): gcvT.
- 5,10-Methenyltetrahydrofolate => Tetrahydrofolate. 5'-Phosphoribosylglycinamide + 5,10-Methenyltetrahydrofolate + H2O <=> 5'-Phosphoribosyl-N-formylglycinamide + Tetrahydrofolate (R04326, EC 2.1.2.2). Catalysed by phosphoribosylglycinamide formyltransferase 1: purN (LVJ80_10380).
- 10-Formyltetrahydrofolate => Tetrahydrofolate. L-Methionyl-tRNA + 10-Formyltetrahydrofolate <=> Tetrahydrofolate + N-Formylmethionyl-tRNA (R03940, EC 2.1.2.9). Catalysed by methionyl-tRNA formyltransferase: fmt (LVJ80_09340).
- 10-Formyltetrahydrofolate <=> Tetrahydrofolate. 10-Formyltetrahydrofolate + 5'-Phosphoribosylglycinamide <=> Tetrahydrofolate + 5'-Phosphoribosyl-N-formylglycinamide (R04325, EC 2.1.2.2). Catalysed by phosphoribosylglycinamide formyltransferase 1: purN.
- Folate => Tetrahydrofolate. Tetrahydrofolate + 2 NAD+ <=> Folate + 2 NADH + 2 H+ (R00937, EC 1.5.1.3). Catalysed by dihydrofolate reductase: LVJ80_14115.
- Folate => Tetrahydrofolate. Tetrahydrofolate + 2 NADP+ <=> Folate + 2 NADPH + 2 H+ (R00940, EC 1.5.1.3). Catalysed by dihydrofolate reductase: LVJ80_14115.
- Folate <=> Dihydrofolate. Dihydrofolate + NAD+ <=> Folate + NADH + H+ (R02235, EC 1.5.1.3). Catalysed by dihydrofolate reductase: LVJ80_14115.
- Folate <=> Dihydrofolate. Dihydrofolate + NADP+ <=> Folate + NADPH + H+ (R02236, EC 1.5.1.3). Catalysed by dihydrofolate reductase: LVJ80_14115.

## Modules complete in this genome
- Tetrahydrofolate biosynthesis, GTP => THF (M00126)
